Organism: Serinicoccus hydrothermalis. Proteins placed by automatic annotation (unreviewed entries).

Sub-pathway: L-seryl-tRNA(Sec) from L-serine and tRNA(Sec)
Step 1 of 1: serine--tRNA ligase (EC 6.1.1.11). Genes: serS (SGUI_1673, A0A1B1NCA5)
  tRNA(Ser) + L-serine + ATP = L-seryl-tRNA(Ser) + AMP + diphosphate + H(+) [RHEA:12292]
  tRNA(Sec) + L-serine + ATP = L-seryl-tRNA(Sec) + AMP + diphosphate + H(+) [RHEA:42580]

Sub-pathway: selenocysteinyl-tRNA(Sec) from L-seryl-tRNA(Sec) (bacterial route)
Step 1 of 1: L-seryl-tRNA(Sec) selenium transferase (EC 2.9.1.1). Genes: selA (SGUI_1268, A0A1B1NB88)
  L-seryl-tRNA(Sec) + selenophosphate + H(+) = L-selenocysteinyl-tRNA(Sec) + phosphate [RHEA:22728]

Pathway: selenocysteinyl-tRNA(Sec) biosynthesis (aminoacyl-trna biosynthesis) in Serinicoccus hydrothermalis.
